# Coenzyme metabolism > coenzyme A biosynthesis > phosphopantetheine adenylyl transferase

Organism: Vanilla planifolia
Source: MapMan bin assignment (PLAZA 5.0)

Genes assigned to this bin (1):
- HPP92_014750

Identifier: 7.4.5
Parent bin: Coenzyme metabolism > coenzyme A biosynthesis
